Amino acid metabolism > degradation > threonine
Amborella trichopoda, MapMan bin assignment (PLAZA 5.0)

Identifier: 4.2.5
Parent bin: Amino acid metabolism > degradation
Child terms with annotated genes: Amino acid metabolism > degradation > threonine > threonine aldolase (4); Amino acid metabolism > degradation > threonine > threonine dehydratase (1)

Amino acid metabolism > degradation > threonine > threonine aldolase (4):
ATR0736G183, ATR0693G448, ATR0772G047, ATR0681G127

Amino acid metabolism > degradation > threonine > threonine dehydratase (1):
ATR0697G150
